type IV lipoteichoic acid biosynthesis (S. pneumoniae) in Schizocladia ischiensis
Subsystem of phaeogem Schizocladia ischiensis, a genome-scale metabolic model of Schizocladia ischiensis. It holds 3 reactions and 8 genes.

reaction | equation | compartment | EC | gene rule | PMID
CTP:D-ribitol-5-phosphate cytidylyltransferase | CTP + D-ribitol 5-phosphate + H+ -> CDP-ribitol + diphosphate | cytosol | - | S_ischiensis_contig1_438_1 | -
choline kinase | choline + ATP -> H+ + phosphocholine + ADP | cytosol | - | (S_ischiensis_contig1_540_1) or (S_ischiensis_contig1_826_1) or (S_ischiensis_contig6_16474_1) or (S_ischiensis_contig7_18294_1) or (S_ischiensis_contig35_10794_1) | -
CTP:choline-phosphate cytidylyltransferase | CTP + phosphocholine + H+ -> CDP-choline + diphosphate | cytosol | - | (S_ischiensis_contig17_4536_1) or (S_ischiensis_contig1_633_1) | -